AMP biosynthesis via salvage pathway in Gomphillus americanus

Class: Purine metabolism. Proteins placed by automatic annotation (unreviewed entries).

Sub-pathway: AMP from adenine
Step 1 of 1: adenine phosphoribosyltransferase (EC 2.4.2.7). Genes: GOMPHAMPRED_000324 (A0A8H3EF49)
  AMP + diphosphate = 5-phospho-alpha-D-ribose 1-diphosphate + adenine [RHEA:16609]

Not placed at a step:
Other members. Genes: GOMPHAMPRED_007641 (A0A8H3F0W4)
